# Cell cycle organisation > mitosis and meiosis > sister chromatid separation

Organism: Cenchrus purpureus
Source: MapMan bin assignment (PLAZA 5.0)

Cell cycle organisation > mitosis and meiosis > sister chromatid separation > cohesin regulator complex (19):
GWHGAORA000181, GWHGAORA004001, GWHGAORA012445, GWHGAORA012446, GWHGAORA013556, GWHGAORA013625, GWHGAORA022473, GWHGAORA029126, GWHGAORA030582, GWHGAORA035168, GWHGAORA036258, GWHGAORA036260, GWHGAORA038945, GWHGAORA038967, GWHGAORA043265, GWHGAORA045821, GWHGAORA057338, GWHGAORA058317, GWHGAORA062137

Cell cycle organisation > mitosis and meiosis > sister chromatid separation > cohesin loading (5):
- GWHGAORA023429
- GWHGAORA025059
- GWHGAORA028336
- GWHGAORA052774
- GWHGAORA060486

Cell cycle organisation > mitosis and meiosis > sister chromatid separation > cohesin establishment (17):
GWHGAORA016494 GWHGAORA016534 GWHGAORA018462 GWHGAORA018471 GWHGAORA021914 GWHGAORA022371 GWHGAORA022386 GWHGAORA023159 GWHGAORA024421 GWHGAORA030787 GWHGAORA045576 GWHGAORA045598 GWHGAORA052147 GWHGAORA056714 GWHGAORA059799 GWHGAORA062206 GWHGAORA062590

Cell cycle organisation > mitosis and meiosis > sister chromatid separation > cohesin dissociation (10):
GWHGAORA060882 GWHGAORA052375 GWHGAORA028838 GWHGAORA060946 GWHGAORA025425 GWHGAORA018173 GWHGAORA018181 GWHGAORA009255 GWHGAORA047074 GWHGAORA057718

Cell cycle organisation > mitosis and meiosis > sister chromatid separation > spindle assembly checkpoint machinery (29):
- GWHGAORA027023
- GWHGAORA028033
- GWHGAORA019699
- GWHGAORA053815
- GWHGAORA015712
- GWHGAORA010716
- GWHGAORA043043
- GWHGAORA017521
- GWHGAORA019922
- GWHGAORA053798
- GWHGAORA051293
- GWHGAORA022507
- GWHGAORA030726
- GWHGAORA048789
- GWHGAORA050861
- GWHGAORA017513
- GWHGAORA019880
- GWHGAORA064992
- GWHGAORA045588
- GWHGAORA006984
- GWHGAORA058691
- GWHGAORA040214
- GWHGAORA005614
- GWHGAORA022488
- GWHGAORA019332
- GWHGAORA055373
- GWHGAORA062116
- GWHGAORA056430
- GWHGAORA058695

Cell cycle organisation > mitosis and meiosis > sister chromatid separation > meiosis II spindle orientation (5):
GWHGAORA015476, GWHGAORA029140, GWHGAORA057318, GWHGAORA058451, GWHGAORA058488

Identifier: 13.3.4
Parent bin: Cell cycle organisation > mitosis and meiosis
Child terms with annotated genes: Cell cycle organisation > mitosis and meiosis > sister chromatid separation > cohesin regulator complex (19); Cell cycle organisation > mitosis and meiosis > sister chromatid separation > cohesin loading (5); Cell cycle organisation > mitosis and meiosis > sister chromatid separation > cohesin establishment (17); Cell cycle organisation > mitosis and meiosis > sister chromatid separation > cohesin dissociation (10); Cell cycle organisation > mitosis and meiosis > sister chromatid separation > spindle assembly checkpoint machinery (29); Cell cycle organisation > mitosis and meiosis > sister chromatid separation > meiosis II spindle orientation (5)
